D-galactosamine and N-acetyl-D-galactosamine degradation in Candidatus Scatosoma pullistercoris
Subsystem of SRR22360832_bin.23 (ParkinsonLab/Chicken_microbiome), a genome-scale metabolic model of Candidatus Scatosoma pullistercoris. It holds 3 reactions and 3 genes.

1. N-Acetyl-D-glucosamine-6-phosphate amidohydrolase, EC 3.5.1.25, 3.5.1.80
   H2O + N-Acetyl-D-glucosamine 6-phosphate -> Acetate + D-Glucosamine phosphate  (cytosol)
   Genes: k141_146713_4559_3543 or k141_19887_22651_21623
   KEGG R02059; MetaNetX MNXR95528

2. N-Acetyl-D-galactosamine 6-phosphate amidohydrolase, EC 3.5.1.25, 3.5.1.80
   H2O + N-Acetyl-D-galactosamine 6-phosphate <-> Acetate + D-Galactosamine 6-phosphate  (cytosol)
   Genes: k141_146713_4559_3543 or k141_19887_22651_21623
   KEGG R05168; MetaNetX MNXR109369

3. ATP:D-tagatose-6-phosphate 1-phosphotransferase, EC 2.7.1.11
   ATP + D-Tagatose 6-phosphate -> H+ + ADP + D-Tagatose 1,6-biphosphate  (cytosol)
   Genes: k141_217473_261_1322
   KEGG R03236; MetaNetX MNXR102509

Genes: k141_146713_4559_3543, k141_19887_22651_21623, k141_217473_261_1322